# Solute transport > carrier-mediated transport > MPC pyruvate carrier complex

Organism: Allium sativum
Source: MapMan bin assignment (PLAZA 5.0)

Solute transport > carrier-mediated transport > MPC pyruvate carrier complex > component MPC1 (2):
- Asa1G00114
- Asa8G02769

Solute transport > carrier-mediated transport > MPC pyruvate carrier complex > component MPC2 (3):
Asa3G00795, Asa6G06325, Asa7G05402

Identifier: 24.2.22
Parent bin: Solute transport > carrier-mediated transport
Child terms with annotated genes: Solute transport > carrier-mediated transport > MPC pyruvate carrier complex > component MPC1 (2); Solute transport > carrier-mediated transport > MPC pyruvate carrier complex > component MPC2 (3)
